# Pyrimidine metabolism - Nilaparvata lugens (brown planthopper)
KEGG pathway nlu00240
Organism: Nilaparvata lugens (brown planthopper) (Eukaryotes > Animals > Insects > other Insecta)
Derived from the reference map by orthology, which does not show that the pathway is active here.
Class: Metabolism > Nucleotide metabolism

[Pyrimidine degradation, uracil => beta-alanine, thymine => 3-aminoisobutanoate (module M00046, complete in this genome)]
Step 1: Uracil <=> 5,6-Dihydrouracil. 5,6-Dihydrouracil + NADP+ <=> Uracil + NADPH + H+ (R00978, EC 1.3.1.2). Catalysed by dihydropyrimidine dehydrogenase (NADP+): su(r) (111062651).
Step 2: 5,6-Dihydrouracil <=> 3-Ureidopropionate. 5,6-Dihydrouracil + H2O <=> 3-Ureidopropionate (R02269, EC 3.5.2.2). Catalysed by dihydropyrimidinase: CRMP (111058585).
Step 3: 3-Ureidopropionate => beta-Alanine. 3-Ureidopropionate + H2O <=> beta-Alanine + CO2 + Ammonia (R00905, EC 3.5.1.6). Catalysed by beta-ureidopropionase: 111054195.
Step 4: New starting compound: Thymine <=> (R)-5,6-Dihydrothymine. (R)-5,6-Dihydrothymine + NADP+ <=> Thymine + NADPH + H+ (R01415, EC 1.3.1.2). Catalysed by dihydropyrimidine dehydrogenase (NADP+): su(r).
Step 5: (R)-5,6-Dihydrothymine <=> (R)-3-Ureidoisobutyrate. (R)-5,6-Dihydrothymine + H2O <=> (R)-3-Ureidoisobutyrate (R03055, EC 3.5.2.2). Catalysed by dihydropyrimidinase: CRMP.
Step 6: (R)-3-Ureidoisobutyrate => (R)-3-Amino-2-methylpropanoate. (R)-3-Ureidoisobutyrate + H2O <=> (R)-3-Amino-2-methylpropanoate + CO2 + Ammonia (R04666, EC 3.5.1.6). Catalysed by beta-ureidopropionase: 111054195.

[Pyrimidine deoxyribonucleotide biosynthesis, UDP => dTTP (module M00938, complete in this genome)]
Step 1: UDP => dUDP. dUDP + Thioredoxin disulfide + H2O <=> Thioredoxin + UDP (R02018, EC 1.17.4.1). Catalysed by ribonucleoside-diphosphate reductase subunit M1: 120355441, RnrL (111045786); ribonucleoside-diphosphate reductase subunit M2: RnrS (111047300).
Step 2: dUDP <=> dUTP. ATP + dUDP <=> ADP + dUTP (R02331, EC 2.7.4.6). Catalysed by nucleoside-diphosphate kinase: 111045508, nmdyn-D7 (111047491), awd (111048246).
Step 3: dUTP => dUMP. dUTP + H2O <=> dUMP + Diphosphate (R02100, EC 3.6.1.23). Catalysed by dUTP diphosphatase: dUTPase (111054389).
Step 4: dUMP => dTMP. dUMP + 5,10-Methylenetetrahydrofolate <=> Dihydrofolate + dTMP (R02101, EC 2.1.1.45). Catalysed by thymidylate synthase: 111060264.
Step 5: dTMP => dTDP. ATP + dTMP <=> ADP + dTDP (R02094, EC 2.7.4.9). Catalysed by dTMP kinase: 111054462, 111044679.
Step 6: dTDP <=> dTTP. ATP + dTDP <=> ADP + dTTP (R02093, EC 2.7.4.6). Catalysed by nucleoside-diphosphate kinase: 111045508, nmdyn-D7, awd.

[Pyrimidine ribonucleotide biosynthesis, UMP => UDP/UTP,CDP/CTP (module M00052, complete in this genome)]
Step 1: UMP <=> UDP. ATP + UMP <=> ADP + UDP (R00158, EC 2.7.4.14). Catalysed by UMP-CMP kinase: Dak1 (111050900).
Step 2: UDP <=> UTP. ATP + UDP <=> ADP + UTP (R00156, EC 2.7.4.6). Catalysed by nucleoside-diphosphate kinase: 111045508, nmdyn-D7, awd.
Step 3: UTP => CTP. ATP + UTP + Ammonia <=> ADP + Orthophosphate + CTP (R00571, EC 6.3.4.2). Catalysed by CTP synthase: Ctps (111064314). Alternatively: ATP + UTP + L-Glutamine + H2O <=> ADP + Orthophosphate + CTP + L-Glutamate (R00573, EC 6.3.4.2). Catalysed by CTP synthase: Ctps.
Step 4: CTP <=> CDP. ATP + CDP <=> ADP + CTP (R00570, EC 2.7.4.6). Catalysed by nucleoside-diphosphate kinase: 111045508, nmdyn-D7, awd.

[Deoxyribonucleotide biosynthesis, ADP/GDP/CDP/UDP => dATP/dGTP/dCTP/dUTP (module M00053, complete in this genome)]
Step 1: ADP => dADP. dADP + Thioredoxin disulfide + H2O <=> Thioredoxin + ADP (R02017, EC 1.17.4.1). Catalysed by ribonucleoside-diphosphate reductase subunit M1: 120355441, RnrL; ribonucleoside-diphosphate reductase subunit M2: RnrS.
Step 2: dADP => dATP. ATP + dADP <=> ADP + dATP (R01137, EC 2.7.4.6). Catalysed by nucleoside-diphosphate kinase: 111045508, nmdyn-D7, awd.
Step 3: New starting compound: GDP => dGDP. dGDP + Thioredoxin disulfide + H2O <=> GDP + Thioredoxin (R02019, EC 1.17.4.1). Catalysed by ribonucleoside-diphosphate reductase subunit M1: 120355441, RnrL; ribonucleoside-diphosphate reductase subunit M2: RnrS.
Step 4: dGDP => dGTP. ATP + dGDP <=> ADP + dGTP (R01857, EC 2.7.4.6). Catalysed by nucleoside-diphosphate kinase: 111045508, nmdyn-D7, awd.
Step 5: New starting compound: CDP => dCDP. dCDP + Thioredoxin disulfide + H2O <=> Thioredoxin + CDP (R02024, EC 1.17.4.1). Catalysed by ribonucleoside-diphosphate reductase subunit M1: 120355441, RnrL; ribonucleoside-diphosphate reductase subunit M2: RnrS.
Step 6: dCDP <=> dCTP. ATP + dCDP <=> ADP + dCTP (R02326, EC 2.7.4.6). Catalysed by nucleoside-diphosphate kinase: 111045508, nmdyn-D7, awd.
Step 7: New starting compound: UDP => dUDP. Reaction R02018 (120355441, RnrL, RnrS), as in step 1 of module M00938.
Step 8: dUDP <=> dUTP. Reaction R02331 (111045508, nmdyn-D7, awd), as in step 2 of module M00938.

[De novo pyrimidine biosynthesis, glutamine (+ PRPP) => UMP (module M00051, partly present)]
Step 1: L-Glutamine => Carbamoyl phosphate. 2 ATP + L-Glutamine + HCO3- + H2O <=> 2 ADP + Orthophosphate + L-Glutamate + Carbamoyl phosphate (R00575, EC 6.3.5.5). Catalysed by carbamoyl-phosphate synthase / aspartate carbamoyltransferase / dihydroorotase: rudimentary (111048445).
Step 2: Carbamoyl phosphate => N-Carbamoyl-L-aspartate. Carbamoyl phosphate + L-Aspartate <=> Orthophosphate + N-Carbamoyl-L-aspartate (R01397, EC 2.1.3.2). Catalysed by carbamoyl-phosphate synthase / aspartate carbamoyltransferase / dihydroorotase: rudimentary.
Step 3: N-Carbamoyl-L-aspartate <=> (S)-Dihydroorotate. (S)-Dihydroorotate + H2O <=> N-Carbamoyl-L-aspartate (R01993, EC 3.5.2.3). Catalysed by dihydroorotase: 111063287; carbamoyl-phosphate synthase / aspartate carbamoyltransferase / dihydroorotase: rudimentary.
Step 4: (S)-Dihydroorotate <=> Orotate. (S)-Dihydroorotate + Quinone <=> Orotate + Hydroquinone (R01868, EC 1.3.5.2). Catalysed by dihydroorotate dehydrogenase: 111062619, 120352254, Dhod (111060048).
Step 5: Orotate + 5-Phospho-alpha-D-ribose 1-diphosphate <=> Orotidine 5'-phosphate. Orotidine 5'-phosphate + Diphosphate <=> Orotate + 5-Phospho-alpha-D-ribose 1-diphosphate (R01870, EC 2.4.2.10). Catalysed by uridine monophosphate synthetase: r-l (111046935).
Step 6: Orotidine 5'-phosphate => UMP. Orotidine 5'-phosphate <=> UMP + CO2 (R00965, EC 4.1.1.23). Catalysed by uridine monophosphate synthetase: r-l.

[Further reactions]
UMP => Uridine. UMP + H2O <=> Uridine + Orthophosphate (R00963, EC 3.1.3.5). Catalysed by 5'-nucleotidase: Nt5b (111054526), 111056372; 5'-nucleotidase: 111053791, 111058258.
Uridine => UMP. ATP + Uridine <=> ADP + UMP (R00964, EC 2.7.1.48). Catalysed by uridine kinase: Uck (111051032), l(2)k01209 (111058114).
Uracil <=> Pseudouridine 5'-phosphate. Uracil + D-Ribose 5-phosphate <=> Pseudouridine 5'-phosphate + H2O (R01055, EC 4.2.1.70). Catalysed by pseudouridylate synthase / pseudouridine kinase: 111056347.
Uridine => UMP. UTP + Uridine <=> UDP + UMP (R00967). Catalysed by uridine kinase: Uck, l(2)k01209.
Uridine => UMP. GTP + Uridine <=> GDP + UMP (R00968, EC 2.7.1.48). Catalysed by uridine kinase: Uck, l(2)k01209.
Uridine => UMP. ITP + Uridine <=> IDP + UMP (R00970). Catalysed by uridine kinase: Uck, l(2)k01209.
Uridine <=> Uracil. Uridine + Orthophosphate <=> Uracil + alpha-D-Ribose 1-phosphate (R01876, EC 2.4.2.3). Catalysed by uridine phosphorylase: 111047420.
Uridine => UMP. dGTP + Uridine <=> dGDP + UMP (R01880). Catalysed by uridine kinase: Uck, l(2)k01209.
Uridine => UMP. dTTP + Uridine <=> dTDP + UMP (R02097). Catalysed by uridine kinase: Uck, l(2)k01209.
Uridine => UMP. dCTP + Uridine <=> dCDP + UMP (R02327). Catalysed by uridine kinase: Uck, l(2)k01209.
Uridine => UMP. dUTP + Uridine <=> dUDP + UMP (R02332). Catalysed by uridine kinase: Uck, l(2)k01209.
UDP => UMP. UDP + H2O <=> UMP + Orthophosphate (R00155, EC 3.6.1.6). Catalysed by soluble calcium-activated nucleotidase 1: 111064320.
dUMP => dUDP. ATP + dUMP <=> ADP + dUDP (R02098, EC 2.7.4.9). Catalysed by dTMP kinase: 111054462, 111044679.
dUMP => Deoxyuridine. dUMP + H2O <=> Deoxyuridine + Orthophosphate (R02102, EC 3.1.3.5, 3.1.3.89). Catalysed by 5'-nucleotidase: Nt5b, 111056372; 5'-deoxynucleotidase: 111047187; 5'-nucleotidase: 111053791, 111058258.
Deoxyuridine => dUMP. ATP + Deoxyuridine <=> ADP + dUMP (R02099, EC 2.7.1.145, 2.7.1.21). Catalysed by thymidine kinase: 111047408; deoxynucleoside kinase: 111045781, 111048849.
Deoxyuridine <=> Uracil. Deoxyuridine + Orthophosphate <=> Uracil + 2-Deoxy-D-ribose 1-phosphate (R02484, EC 2.4.2.3, 2.4.2.4). Catalysed by uridine phosphorylase: 111047420; thymidine phosphorylase: 111049918.
dTMP => Thymidine. dTMP + H2O <=> Thymidine + Orthophosphate (R01569, EC 3.1.3.5, 3.1.3.89). Catalysed by 5'-nucleotidase: Nt5b, 111056372; 5'-deoxynucleotidase: 111047187; 5'-nucleotidase: 111053791, 111058258.
Thymidine => dTMP. ATP + Thymidine <=> ADP + dTMP (R01567, EC 2.7.1.145, 2.7.1.21). Catalysed by thymidine kinase: 111047408; deoxynucleoside kinase: 111045781, 111048849.
Thymidine <=> Thymine + 2-Deoxy-D-ribose 1-phosphate. Thymidine + Orthophosphate <=> Thymine + 2-Deoxy-D-ribose 1-phosphate (R01570, EC 2.4.2.4). Catalysed by thymidine phosphorylase: 111049918.
Cytidine => CMP. ATP + Cytidine <=> ADP + CMP (R00513, EC 2.7.1.48). Catalysed by uridine kinase: Uck, l(2)k01209.
CMP => Cytidine. CMP + H2O <=> Cytidine + Orthophosphate (R00511, EC 3.1.3.5, 3.1.3.91). Catalysed by 5'-nucleotidase: Nt5b, 111056372; 5'-nucleotidase: 111053791, 111058258; 7-methylguanosine nucleotidase: cN-IIIB (111049267).
Cytidine => CMP. UTP + Cytidine <=> UDP + CMP (R00516). Catalysed by uridine kinase: Uck, l(2)k01209.
CMP <=> CDP. ATP + CMP <=> ADP + CDP (R00512, EC 2.7.4.14). Catalysed by UMP-CMP kinase: Dak1.
dCMP => Deoxycytidine. dCMP + H2O <=> Deoxycytidine + Orthophosphate (R01664, EC 3.1.3.5, 3.1.3.89). Catalysed by 5'-nucleotidase: Nt5b, 111056372; 5'-deoxynucleotidase: 111047187; 5'-nucleotidase: 111053791, 111058258.
Deoxycytidine => dCMP. ATP + Deoxycytidine <=> ADP + dCMP (R01666, EC 2.7.1.145). Catalysed by deoxynucleoside kinase: 111045781, 111048849.
dCMP <=> dCDP. ATP + dCMP <=> ADP + dCDP (R01665, EC 2.7.4.14). Catalysed by UMP-CMP kinase: Dak1.
2'-Deoxy-5-hydroxymethylcytidine-5'-diphosphate => 2'-Deoxy-5-hydroxymethylcytidine-5'-triphosphate. 2'-Deoxy-5-hydroxymethylcytidine-5'-diphosphate + ATP <=> 2'-Deoxy-5-hydroxymethylcytidine-5'-triphosphate + ADP (R00139, EC 2.7.4.6). Catalysed by nucleoside-diphosphate kinase: 111045508, nmdyn-D7, awd.
Deoxycytidine => Deoxyuridine. Deoxycytidine + H2O <=> Deoxyuridine + Ammonia (R02485, EC 3.5.4.5). Catalysed by cytidine deaminase: 120350926, 111055113.
Cytidine => CMP. GTP + Cytidine <=> GDP + CMP (R00517, EC 2.7.1.48). Catalysed by uridine kinase: Uck, l(2)k01209.
Cytidine => CMP. dATP + Cytidine <=> dADP + CMP (R01548). Catalysed by uridine kinase: Uck, l(2)k01209.
Cytidine => Uridine. Cytidine + H2O <=> Uridine + Ammonia (R01878, EC 3.5.4.5). Catalysed by cytidine deaminase: 120350926, 111055113.
Cytidine => CMP. dGTP + Cytidine <=> dGDP + CMP (R02091). Catalysed by uridine kinase: Uck, l(2)k01209.
Cytidine => CMP. dCTP + Cytidine <=> dCDP + CMP (R02371). Catalysed by uridine kinase: Uck, l(2)k01209.
Cytidine => CMP. dUTP + Cytidine <=> dUDP + CMP (R02372). Catalysed by uridine kinase: Uck, l(2)k01209.
P1,P4-Bis(5'-uridyl) tetraphosphate => UTP. P1,P4-Bis(5'-uridyl) tetraphosphate + H2O <=> UTP + UMP (R00969, EC 3.6.1.17). Catalysed by bis(5'-nucleosidyl)-tetraphosphatase: Apf (111060252).
Pseudouridine => Pseudouridine 5'-phosphate. ATP + Pseudouridine <=> ADP + Pseudouridine 5'-phosphate (R03315, EC 2.7.1.83). Catalysed by pseudouridylate synthase / pseudouridine kinase: 111056347.

[Compounds on the reference map, across all species]
UDP; DNA; RNA; CMP; CTP; L-Glutamine; UTP; Urea; beta-Alanine; UMP; Uracil; CDP; 5-Phospho-alpha-D-ribose 1-diphosphate; Carbamoyl phosphate; Thymine; Thymidine; 3-Oxopropanoate; dCMP; Orotate; Uridine; (S)-Dihydroorotate; dTDP; dTMP; dUMP; Cytosine; Malonate; 5,6-Dihydrouracil; N-Carbamoyl-L-aspartate; dCTP; dTTP; dUTP; Cytidine; Deoxyuridine; 2-Deoxy-D-ribose 1-phosphate; dCDP; Barbiturate; Deoxycytidine; 3',5'-Cyclic CMP; 3-Hydroxypropanoate; Orotidine 5'-phosphate; Pseudouridine 5'-phosphate; (R)-3-Amino-2-methylpropanoate; dUDP; 3'-UMP; Carbamate; Pseudouridine; Methylmalonate; 2',3'-Cyclic CMP; 2',3'-Cyclic UMP; 5-Methylcytosine; 3-Ureidopropionate; 5-Hydroxymethyldeoxycytidylate; 5-Methylbarbiturate; 3'-CMP; P1,P4-Bis(5'-uridyl) tetraphosphate; 2'-Deoxy-5-hydroxymethylcytidine-5'-diphosphate; 2'-Deoxy-5-hydroxymethylcytidine-5'-triphosphate; 3-Oxo-3-ureidopropanoate; (Z)-3-Ureidoacrylate peracid; (Z)-3-Peroxyaminoacrylate; Aminoacrylate; Ureidoacrylate; 3-Oxo-3-ureidoisobutyrate; (R)-5,6-Dihydrothymine; (R)-3-Ureidoisobutyrate; 3',5'-Cyclic UMP

[Modules complete in this genome]
Pyrimidine degradation, uracil => beta-alanine, thymine => 3-aminoisobutanoate (M00046)
Pyrimidine ribonucleotide biosynthesis, UMP => UDP/UTP,CDP/CTP (M00052)
Deoxyribonucleotide biosynthesis, ADP/GDP/CDP/UDP => dATP/dGTP/dCTP/dUTP (M00053)
Pyrimidine deoxyribonucleotide biosynthesis, UDP => dTTP (M00938)

[Related pathways]
Pentose phosphate pathway; Arginine biosynthesis; Alanine, aspartate and glutamate metabolism; Valine, leucine and isoleucine degradation; beta-Alanine metabolism
